Organism: Cenchrus purpureus
Source: MapMan bin assignment (PLAZA 5.0)

Genes assigned to this bin (14):
GWHGAORA007734, GWHGAORA009694, GWHGAORA011842, GWHGAORA011843, GWHGAORA017220, GWHGAORA017257, GWHGAORA036816, GWHGAORA036818, GWHGAORA036836, GWHGAORA036837, GWHGAORA036838, GWHGAORA036839, GWHGAORA053481, GWHGAORA053492

MapMan bin: Cell wall organisation > lignin > monolignol biosynthesis > caffeoyl-CoA 3-O-methyltransferase (CCoA-OMT)
Identifier: 21.6.1.4
Parent bin: Cell wall organisation > lignin > monolignol biosynthesis
